# Vesicle trafficking > post-Golgi trafficking > clathrin coated vesicle (CCV) machinery > TPLATE cargo co-adaptor complex > component TWD40

Organism: Actinidia chinensis
Source: MapMan bin assignment (PLAZA 5.0)

Genes assigned to this bin (4):
- Actinidia17722
- Actinidia02768
- Actinidia16507
- Actinidia11708

Identifier: 22.3.1.7.4
Parent bin: Vesicle trafficking > post-Golgi trafficking > clathrin coated vesicle (CCV) machinery > TPLATE cargo co-adaptor complex
